A KEGG organism pathway
Organism: Sphingomonas panacis (Prokaryotes > Bacteria > Alphaproteobacteria > Sphingomonas)
Projected from a reference pathway through KEGG orthologs, so not all of it need apply to this organism.

Reactions:
Dolichyl phosphate D-mannose + [Protein]-L-serine => (Man)1 (Ser/Thr)1. Dolichyl phosphate D-mannose + [Protein]-L-serine <=> Dolichyl phosphate + G13027 (R07620, EC 2.4.1.109). Catalysed by dolichyl-phosphate-mannose-protein mannosyltransferase: AWL63_17225.

Name of this pathway: Mannose type O-glycan biosynthesis - Sphingomonas panacis
KEGG pathway span00515
Class: Metabolism > Glycan biosynthesis and metabolism
